Apoptosis regulator BAX (BAX, UniProt O02703)

Organism: Bos taurus

Regulation:
Apoptosis regulator BAX activates (+) Apoptosis regulator BAX
Apoptosis regulator BAX inhibits (-) Apoptosis regulator Bcl-2

Function:
Accelerates programmed cell death by binding to, and antagonizing the apoptosis repressor BCL2 or its adenovirus homolog E1B 19k protein. Under stress conditions, undergoes a conformation change that causes translocation to the mitochondrion membrane, leading to the release of cytochrome c that then triggers apoptosis. Promotes activation of CASP3, and thereby apoptosis. BAX deficiency leads to lymphoid hyperplasia and male sterility, because of the cessation of sperm production (By similarity). Interacts (via a C-terminal 33 residues) with NOL3 (via CARD domain); inhibits BAX activation and translocation and consequently cytochrome c release from mitochondria (By similarity).